# Selenocompound metabolism - Devosia oryziradicis
KEGG pathway doy00450
Organism: Devosia oryziradicis (Prokaryotes > Bacteria > Alphaproteobacteria > Devosia)
The steps and any description are KEGG's general ones. This genome's genes are matched to them by orthology.
Class: Metabolism > Metabolism of other amino acids

[Reactions]
* L-Selenocysteine => L-Alanine + Hydrogen selenide. L-Selenocysteine + Reduced acceptor <=> Hydrogen selenide + L-Alanine + Acceptor (R03599, EC 4.4.1.16). Catalysed by cysteine desulfurase / selenocysteine lyase: JI749_12140.
* Selenate => Adenylyl selenate. ATP + Selenate <=> Diphosphate + Adenylyl selenate (R04929, EC 2.7.7.4). Catalysed by bifunctional enzyme CysN/CysC: cysN (JI749_10500); sulfate adenylyltransferase subunit 2: cysD (JI749_10495).
* L-Selenocystathionine => Selenohomocysteine. L-Selenocystathionine + H2O <=> Selenohomocysteine + Ammonia + Pyruvate (R04941, EC 4.4.1.13). Catalysed by cysteine-S-conjugate beta-lyase: metC (JI749_13015).
* Selenohomocysteine => L-Selenomethionine. Selenohomocysteine + 5-Methyltetrahydropteroyltri-L-glutamate <=> L-Selenomethionine + Tetrahydropteroyltri-L-glutamate (R09365, EC 2.1.1.13). Catalysed by 5-methyltetrahydrofolate--homocysteine methyltransferase: metH (JI749_11355).
* L-Selenomethionine => Selenomethionyl-tRNA(Met). ATP + L-Selenomethionine + tRNA(Met) <=> AMP + Diphosphate + Selenomethionyl-tRNA(Met) (R04773, EC 6.1.1.10). Catalysed by methionyl-tRNA synthetase: JI749_11380.
* Selenite => Hydrogen selenide. Hydrogen selenide + 3 NADP+ + 3 H2O <=> Selenite + 3 NADPH + 5 H+ (R03596, EC 1.8.1.9). Catalysed by thioredoxin reductase (NADPH): trxB (JI749_08715), JI749_09585.
* Methylselenic acid => Methaneselenol. 2 NADPH + 2 H+ + Methylselenic acid <=> 2 NADP+ + 2 H2O + Methaneselenol (R09372, EC 1.8.1.9). Catalysed by thioredoxin reductase (NADPH): trxB, JI749_09585.
